UDP-alpha-D-glucuronate biosynthesis in Aspergillus arachidicola

Class: Nucleotide-sugar biosynthesis. Proteins placed by automatic annotation (unreviewed entries).

Sub-pathway: UDP-alpha-D-glucuronate from UDP-alpha-D-glucose
Step 1 of 1: UDP-glucose 6-dehydrogenase (EC 1.1.1.22). Genes: AARAC_000425 (A0A2G7FFQ7), AARAC_005185 (A0A2G7FHI3), AARAC_005609 (A0A2G7FWF6), AARAC_004745 (A0A2G7G2D4)
  UDP-alpha-D-glucose + 2 NAD(+) + H2O = UDP-alpha-D-glucuronate + 2 NADH + 3 H(+) [RHEA:23596]
